Regulon: PGSC0003DMG400009033 targets
Species: Solanum tuberosum
Database: PlantRegMap
Method: promoter scan with the factor's binding motif, no further support

Genes with the motif in their promoter (335):
MLO PGSC0003DMG400000070 PGSC0003DMG400000166 PGSC0003DMG400000377 PGSC0003DMG400000395 PGSC0003DMG400000513 PGSC0003DMG400000724 PGSC0003DMG400000782 PGSC0003DMG400001257 PGSC0003DMG400001302 PGSC0003DMG400001337 PGSC0003DMG400001448 PGSC0003DMG400001557 PGSC0003DMG400001597 PGSC0003DMG400002381 PGSC0003DMG400002534 PGSC0003DMG400002564 PGSC0003DMG400002631 PGSC0003DMG400003225 PGSC0003DMG400003512 PGSC0003DMG400003568 PGSC0003DMG400003576 PGSC0003DMG400003648 PGSC0003DMG400003748 PGSC0003DMG400003967
PGSC0003DMG400004165 PGSC0003DMG400004231 PGSC0003DMG400004284 PGSC0003DMG400004731 PGSC0003DMG400004753 PGSC0003DMG400004819 PGSC0003DMG400005021 PGSC0003DMG400005105 PGSC0003DMG400005409 PGSC0003DMG400005532 PGSC0003DMG400005902 PGSC0003DMG400006049 PGSC0003DMG400006208 PGSC0003DMG400006249 PGSC0003DMG400006278 PGSC0003DMG400006531 PGSC0003DMG400006796 PGSC0003DMG400006822 PGSC0003DMG400006829 PGSC0003DMG400006834 PGSC0003DMG400006890 PGSC0003DMG400006941 PGSC0003DMG400007122 PGSC0003DMG400007140 PGSC0003DMG400007147
PGSC0003DMG400007169 PGSC0003DMG400007321 PGSC0003DMG400007519 PGSC0003DMG400007574 PGSC0003DMG400007681 PGSC0003DMG400007839 PGSC0003DMG400007874 PGSC0003DMG400007892 PGSC0003DMG400007946 PGSC0003DMG400008317 PGSC0003DMG400008422 PGSC0003DMG400008676 PGSC0003DMG400009165 PGSC0003DMG400009223 PGSC0003DMG400009313 PGSC0003DMG400009511 PGSC0003DMG400009513 PGSC0003DMG400010044 PGSC0003DMG400010192 PGSC0003DMG400010236 PGSC0003DMG400010265 PGSC0003DMG400011098 PGSC0003DMG400011135 PGSC0003DMG400011163 PGSC0003DMG400011483
PGSC0003DMG400011619 PGSC0003DMG400011810 PGSC0003DMG400012170 PGSC0003DMG400012273 PGSC0003DMG400012515 PGSC0003DMG400012726 PGSC0003DMG400012756 PGSC0003DMG400012847 PGSC0003DMG400013034 PGSC0003DMG400013081 PGSC0003DMG400013235 PGSC0003DMG400013241 PGSC0003DMG400013288 PGSC0003DMG400013378 PGSC0003DMG400013431 PGSC0003DMG400013485 PGSC0003DMG400013503 PGSC0003DMG400013506 PGSC0003DMG400013634 PGSC0003DMG400013880 PGSC0003DMG400014063 PGSC0003DMG400014152 PGSC0003DMG400014248 PGSC0003DMG400014311 PGSC0003DMG400014343
PGSC0003DMG400014378 PGSC0003DMG400014401 PGSC0003DMG400014779 PGSC0003DMG400015492 PGSC0003DMG400015495 PGSC0003DMG400015601 PGSC0003DMG400015681 PGSC0003DMG400015943 PGSC0003DMG400016121 PGSC0003DMG400016166 PGSC0003DMG400016167 PGSC0003DMG400016211 PGSC0003DMG400016313 PGSC0003DMG400016332 PGSC0003DMG400016417 PGSC0003DMG400016931 PGSC0003DMG400017237 PGSC0003DMG400017484 PGSC0003DMG400017508 PGSC0003DMG400017567 PGSC0003DMG400017586 PGSC0003DMG400017661 PGSC0003DMG400018098 PGSC0003DMG400018134 PGSC0003DMG400018233
PGSC0003DMG400018461 PGSC0003DMG400018502 PGSC0003DMG400018539 PGSC0003DMG400018713 PGSC0003DMG400018747 PGSC0003DMG400018867 PGSC0003DMG400019142 PGSC0003DMG400019185 PGSC0003DMG400019195 PGSC0003DMG400019437 PGSC0003DMG400019464 PGSC0003DMG400019465 PGSC0003DMG400019569 PGSC0003DMG400019644 PGSC0003DMG400019731 PGSC0003DMG400019773 PGSC0003DMG400019893 PGSC0003DMG400019997 PGSC0003DMG400020163 PGSC0003DMG400020338 PGSC0003DMG400020622 PGSC0003DMG400020708 PGSC0003DMG400020844 PGSC0003DMG400020851 PGSC0003DMG400020872
PGSC0003DMG400021853 PGSC0003DMG400021997 PGSC0003DMG400022335 PGSC0003DMG400022386 PGSC0003DMG400022449 PGSC0003DMG400022492 PGSC0003DMG400022507 PGSC0003DMG400022598 PGSC0003DMG400022703 PGSC0003DMG400022987 PGSC0003DMG400023006 PGSC0003DMG400023059 PGSC0003DMG400023345 PGSC0003DMG400023483 PGSC0003DMG400023559 PGSC0003DMG400023964 PGSC0003DMG400024003 PGSC0003DMG400024026 PGSC0003DMG400024072 PGSC0003DMG400024392 PGSC0003DMG400024556 PGSC0003DMG400024785 PGSC0003DMG400024825 PGSC0003DMG400024991 PGSC0003DMG400025097
PGSC0003DMG400025200 PGSC0003DMG400025587 PGSC0003DMG400025755 PGSC0003DMG400025824 PGSC0003DMG400025930 PGSC0003DMG400025932 PGSC0003DMG400026005 PGSC0003DMG400026095 PGSC0003DMG400026236 PGSC0003DMG400026413 PGSC0003DMG400026569 PGSC0003DMG400026648 PGSC0003DMG400026762 PGSC0003DMG400026944 PGSC0003DMG400026953 PGSC0003DMG400027375 PGSC0003DMG400027387 PGSC0003DMG400027763 PGSC0003DMG400027775 PGSC0003DMG400027785 PGSC0003DMG400027899 PGSC0003DMG400027923 PGSC0003DMG400027997 PGSC0003DMG400028153 PGSC0003DMG400028192
PGSC0003DMG400028214 PGSC0003DMG400028648 PGSC0003DMG400028853 PGSC0003DMG400028897 PGSC0003DMG400029158 PGSC0003DMG400029280 PGSC0003DMG400029419 PGSC0003DMG400029637 PGSC0003DMG400029796 PGSC0003DMG400029900 PGSC0003DMG400030171 PGSC0003DMG400030543 PGSC0003DMG400030749 PGSC0003DMG400031106 PGSC0003DMG400031266 PGSC0003DMG400031831 PGSC0003DMG400031863 PGSC0003DMG400032130 PGSC0003DMG400032159 PGSC0003DMG400032276 PGSC0003DMG400033067 PGSC0003DMG400034335 PGSC0003DMG400034764 PGSC0003DMG400034802 PGSC0003DMG400034960
PGSC0003DMG400035000 PGSC0003DMG400035137 PGSC0003DMG400035383 PGSC0003DMG400035707 PGSC0003DMG400035830 PGSC0003DMG400035855 PGSC0003DMG400036008 PGSC0003DMG400036026 PGSC0003DMG400036177 PGSC0003DMG400036201 PGSC0003DMG400036371 PGSC0003DMG400036433 PGSC0003DMG400036477 PGSC0003DMG400036524 PGSC0003DMG400036639 PGSC0003DMG400036815 PGSC0003DMG400036901 PGSC0003DMG400036984 PGSC0003DMG400037350 PGSC0003DMG400037370 PGSC0003DMG400037583 PGSC0003DMG400037747 PGSC0003DMG400037890 PGSC0003DMG400038164 PGSC0003DMG400038253
PGSC0003DMG400038269 PGSC0003DMG400038327 PGSC0003DMG400038946 PGSC0003DMG400038972 PGSC0003DMG400039006 PGSC0003DMG400039299 PGSC0003DMG400039490 PGSC0003DMG400039523 PGSC0003DMG400039631 PGSC0003DMG400039656 PGSC0003DMG400039661 PGSC0003DMG400039675 PGSC0003DMG400040149 PGSC0003DMG400040234 PGSC0003DMG400040253 PGSC0003DMG400040436 PGSC0003DMG400040900 PGSC0003DMG400040968 PGSC0003DMG400041412 PGSC0003DMG400041563 PGSC0003DMG400041580 PGSC0003DMG400041609 PGSC0003DMG400041706 PGSC0003DMG400041796 PGSC0003DMG400042444
PGSC0003DMG400042549 PGSC0003DMG400042592 PGSC0003DMG400042736 PGSC0003DMG400042823 PGSC0003DMG400042928 PGSC0003DMG400043277 PGSC0003DMG400043469 PGSC0003DMG400043654 PGSC0003DMG400043740 PGSC0003DMG400043780 PGSC0003DMG400043854 PGSC0003DMG400043936 PGSC0003DMG400043972 PGSC0003DMG400044045 PGSC0003DMG400044245 PGSC0003DMG400044589 PGSC0003DMG400044981 PGSC0003DMG400045089 PGSC0003DMG400045388 PGSC0003DMG400045544 PGSC0003DMG400045624 PGSC0003DMG400045645 PGSC0003DMG400045960 PGSC0003DMG400046145 PGSC0003DMG400046213
PGSC0003DMG400046400 PGSC0003DMG400046565 PGSC0003DMG400046744 PGSC0003DMG400046979 PGSC0003DMG400047080 PGSC0003DMG401000097 PGSC0003DMG401001308 PGSC0003DMG401004281 PGSC0003DMG401004392 PGSC0003DMG401006689 PGSC0003DMG401007575 PGSC0003DMG401011204 PGSC0003DMG401014249 PGSC0003DMG401016888 PGSC0003DMG401017239 PGSC0003DMG401018402 PGSC0003DMG401027184 PGSC0003DMG401031436 PGSC0003DMG401032203 PGSC0003DMG401033036 PGSC0003DMG402000554 PGSC0003DMG402002121 PGSC0003DMG402017239 PGSC0003DMG402017980 PGSC0003DMG402018787
PGSC0003DMG402019736 PGSC0003DMG402024517 PGSC0003DMG402025863 PGSC0003DMG402029567 PGSC0003DMG402030580 PGSC0003DMG402031803 PGSC0003DMG402032203 PGSC0003DMG403024882 RBCS rps15
